One subsystem of AGORA2 Enterobacter hormaechei ATCC 49162, a genome-scale metabolic model of Enterobacter hormaechei ATCC 49162, version 2.01: 11 reactions and 10 genes.

- N-Acetyl-D-galactosaminyl-1,4-beta-N-acetylneuraminyl-2,3-alpha-D- galactosyl-1,4-beta-D-glucosylceramide + H2O <=> N-acetylneuraminate + GA2 in the cytosol. N-Acetyl-D-galactosaminyl-(N-acetylneuraminyl)-D-galactosyl-D-glucosylceramide Hydrolase, encoded by I6L63_RS11640 [WP_006809056.1] or BH712_RS22185 or I6L63_RS03140 [WP_006811827.1] or bglX [WP_032673956.1] or BH712_RS14270.
- beta-D-Galactosyl-1,4-beta-D-glucosylceramide + N-acetylneuraminate <=> alpha-N-acetylneuraminosyl-(2->3)-beta-D-galactosyl-(1->4)-beta-D-glucosylceramide(1-) + H2O in the cytosol. (N-Acetylneuraminyl)-D-galactosyl-D-glucosylceramide hydrolase, encoded by BH712_RS14270 or I6L63_RS11640 [WP_006809056.1] or I6L63_RS03140 [WP_006811827.1] or BH712_RS22185 or bglX [WP_032673956.1].
- beta-D-Galactosyl-1,4-beta-D-glucosylceramide + H2O <=> D-Galactose + D-glucosyl-N-acylsphingosine in the cytosol. beta-D-Galactosyl-1,4-beta-D-glucosylceramide galactohydrolase, encoded by BH712_RS08930.
- beta-D-Galactosyl-1,4-beta-D-glucosylceramide + H2O <=> beta D-Galactose + D-glucosyl-N-acylsphingosine in the cytosol. beta-D-Galactosyl-1,4-beta-D-glucosylceramide galactohydrolase, encoded by BH712_RS08930.
- ceramide 1-phosphate(2-) + H2O => N-acylsphingosine + phosphate in the cytosol. Phosphatidate Phosphatase (EC 3.1.3.4), encoded by otsB [WP_032673921.1].
- H2O + sphingosine 1-phosphate(1-) => phosphate + sphingosine(1+) in the cytosol. Phosphatidate Phosphatase (EC 3.1.3.4), encoded by otsB [WP_032673921.1].
- H2O + sphingomyelin betaine => choline phosphate(1-) + N-acylsphingosine + H+ in the cytosol. Sphingomyelin Phosphodiesterase (EC 3.1.4.12), encoded by BH712_RS11985 or I6L63_RS19040 [WP_032673689.1].
- Phosphodimethylethanolamine + S-Adenosyl-L-methionine <=> S-Adenosyl-L-homocysteine + choline phosphate(1-) in the cytosol. S-Adenosyl-L-Methionine:Phosphodimethylethanolamine N-Methyltransferase (EC 2.1.1.103), encoded by hemX [WP_006812379.1].
- N-methylethanolaminium phosphate(1-) + S-Adenosyl-L-methionine <=> Phosphodimethylethanolamine + S-Adenosyl-L-homocysteine + 2 H+ in the cytosol. S-Adenosyl-L-Methionine:Methylethanolamine Phosphate N-Methyltransferase (EC 2.1.1.103), encoded by hemX [WP_006812379.1].
- N-acetylneuraminosyl-D-galactosyl-N-acetyl-D-galactosaminyl-(N-acetylneuraminosyl)-D-galactosyl-D-glucosylceramide dianion + H2O => N-acetylneuraminate + ganglioside GM1 in the cytosol. Sialidase, Cytosol (Neu2), encoded by BH712_RS14270 or I6L63_RS11640 [WP_006809056.1] or bglX [WP_032673956.1] or I6L63_RS03140 [WP_006811827.1] or BH712_RS22185.
- H2O + (2S,3R)-2-azaniumyl-3-hydroxyoctadecyl phosphate => phosphate + sphinganine(1+) in the cytosol. 3-Sn-Phosphatidate Phosphohydrolase Sphingolipid Metabolism (EC 3.1.3.4), encoded by otsB [WP_032673921.1].

Genes: I6L63_RS11640, BH712_RS22185, I6L63_RS03140, bglX, BH712_RS14270, BH712_RS08930, otsB, BH712_RS11985, I6L63_RS19040, hemX

Subsystem: Sphingolipid metabolism